Organism: Sporothrix schenckii ATCC 58251. Proteins placed by automatic annotation (unreviewed entries).

Sub-pathway: 2-oxobutanoate from L-threonine
Step 1 of 1: threonine ammonia-lyase (EC 4.3.1.19). Genes: HMPREF1624_05270 (U7PU87)
  L-threonine = 2-oxobutanoate + NH4(+) [RHEA:22108]

Sub-pathway: L-isoleucine from 2-oxobutanoate
Step 1 of 4: acetolactate synthase (EC 2.2.1.6). Genes: HMPREF1624_08443 (U7PJX2)
  2 pyruvate + H(+) = (2S)-2-acetolactate + CO2 [RHEA:25249]
Step 2 of 4: ketol-acid reductoisomerase (NADP(+)) (EC 1.1.1.86); ketol-acid reductoisomerase [NAD(P)(+)] (EC 1.1.1.383). Genes: HMPREF1624_02856 (U7Q3K7)
  (2R)-2,3-dihydroxy-3-methylbutanoate + NADP(+) = (2S)-2-acetolactate + NADPH + H(+) [RHEA:22068]
  (2R,3R)-2,3-dihydroxy-3-methylpentanoate + NADP(+) = (S)-2-ethyl-2-hydroxy-3-oxobutanoate + NADPH + H(+) [RHEA:13493]
Step 3 of 4: dihydroxy-acid dehydratase (EC 4.2.1.9). Genes: HMPREF1624_01806 (U7Q0Q9)
  (2R)-2,3-dihydroxy-3-methylbutanoate = 3-methyl-2-oxobutanoate + H2O [RHEA:24809]
  (2R,3R)-2,3-dihydroxy-3-methylpentanoate = (S)-3-methyl-2-oxopentanoate + H2O [RHEA:27694]

Not placed at a step:
Other members. Genes: HMPREF1624_08700 (U7PHE1)

Pathway: L-isoleucine biosynthesis (amino-acid biosynthesis) in Sporothrix schenckii ATCC 58251.
